One subsystem of Gut microbiome atlas model msp_0675, a genome-scale metabolic model of Sutterella sp. CAG:521 (metagenomic species pangenome msp_0675): 3 reactions.
The model file names no subsystems; reactions are grouped by the subsystem or pathway that their identifiers have in BiGG, VMH, KEGG or MetaCyc, so a group may be only a fragment of its pathway.

1. rxn07804, EC 1.-.-.-
   2 NADPH + 2 H+ + Trinitrotoluene → H2O + 2 NADP + 4-Hydroxylamino-2,6-dinitrotoluene  (cytosol)

2. rxn07807, EC 1.-.-.-
   2 NADH + 2 H+ + Trinitrotoluene → H2O + 2 NAD + 4-Hydroxylamino-2,6-dinitrotoluene  (cytosol)

3. rxn07832, EC 1.-.-.-
   2 NADH + 2 H+ + Trinitrotoluene ⇌ H2O + 2 NAD + 2-Hydroxylamino-4,6-dinitrotoluene  (cytosol)

Subsystem: Nitrotoluene degradation